ASB9: predicted functional interactions
Reactome functional interaction network. Organism: Homo sapiens.

- ASB9 has a predicted functional interaction (classifier score) with ASB11 (0.91), ASB13 (0.96), ASB6 (0.93).